Glycerophospholipid metabolism - Vibrio syngnathi
KEGG pathway vsy00564
Organism: Vibrio syngnathi (Prokaryotes > Bacteria > other Gammaproteobacteria > Vibrio)
Derived from the reference map by orthology, which does not show that the pathway is active here.
Class: Metabolism > Lipid metabolism

[Phosphatidylethanolamine (PE) biosynthesis, PA => PS => PE (module M00093, complete in this genome)]
Step 1: Phosphatidate => CDP-diacylglycerol. CTP + Phosphatidate <=> Diphosphate + CDP-diacylglycerol (R01799, EC 2.7.7.41). Catalysed by phosphatidate cytidylyltransferase: cdsA (K08M4_22480).
Step 2: CDP-diacylglycerol => Phosphatidylserine. CDP-diacylglycerol + L-Serine <=> CMP + Phosphatidylserine (R01800, EC 2.7.8.8). Catalysed by CDP-diacylglycerol---serine O-phosphatidyltransferase: pssA (K08M4_01450).
Step 3: Phosphatidylserine => Phosphatidylethanolamine. Phosphatidylserine <=> Phosphatidylethanolamine + CO2 (R02055, EC 4.1.1.65). Catalysed by phosphatidylserine decarboxylase: psd (K08M4_27260).

[Further reactions]
- 1,2-Diacyl-sn-glycerol => Phosphatidate. ATP + 1,2-Diacyl-sn-glycerol <=> ADP + Phosphatidate (R02240, EC 2.7.1.107). Catalysed by diacylglycerol kinase (ATP): K08M4_01190.
- sn-Glycero-3-phosphocholine => sn-Glycerol 3-phosphate + Choline. sn-Glycero-3-phosphocholine + H2O <=> Choline + sn-Glycerol 3-phosphate (R01030, EC 3.1.4.46). Catalysed by glycerophosphoryl diester phosphodiesterase: glpQ_1 (K08M4_14010), ugpQ (K08M4_41010), glpQ_2 (K08M4_41640).
- sn-Glycerol 3-phosphate <=> Glycerone phosphate. sn-Glycerol 3-phosphate + NAD+ <=> Glycerone phosphate + NADH + H+ (R00842, EC 1.1.1.94). Catalysed by glycerol-3-phosphate dehydrogenase (NAD(P)+): gpsA (K08M4_27730).
- 1-Acyl-sn-glycerol 3-phosphate => Phosphatidate. Phosphatidate + CoA <=> 1-Acyl-sn-glycerol 3-phosphate + Acyl-CoA (R02241, EC 2.3.1.51). Catalysed by 1-acyl-sn-glycerol-3-phosphate acyltransferase: plsC_1 (K08M4_03690), plsC_2 (K08M4_23600).
- sn-Glycerol 3-phosphate <=> Glycerone phosphate. sn-Glycerol 3-phosphate + NADP+ <=> Glycerone phosphate + NADPH + H+ (R00844, EC 1.1.1.94). Catalysed by glycerol-3-phosphate dehydrogenase (NAD(P)+): gpsA.
- sn-Glycerol 3-phosphate <=> Glycerone phosphate. sn-Glycerol 3-phosphate + FAD <=> Glycerone phosphate + FADH2 (R00848, EC 1.1.5.3). Catalysed by glycerol-3-phosphate dehydrogenase: glpD (K08M4_30970).
- sn-Glycerol 3-phosphate => 1-Acyl-sn-glycerol 3-phosphate. sn-Glycerol 3-phosphate + Acyl-CoA <=> 1-Acyl-sn-glycerol 3-phosphate + CoA (R00851, EC 2.3.1.15). Catalysed by glycerol-3-phosphate O-acyltransferase: plsB (K08M4_01180).
- sn-Glycerol 3-phosphate => 1-Acyl-sn-glycerol 3-phosphate. Acyl phosphate + sn-Glycerol 3-phosphate <=> 1-Acyl-sn-glycerol 3-phosphate + Orthophosphate (R12241, EC 2.3.1.275). Catalysed by acyl phosphate:glycerol-3-phosphate acyltransferase: plsY (K08M4_25640).
- sn-Glycero-3-phosphoethanolamine => Ethanolamine + sn-Glycerol 3-phosphate. sn-Glycero-3-phosphoethanolamine + H2O <=> Ethanolamine + sn-Glycerol 3-phosphate (R01470, EC 3.1.4.46). Catalysed by glycerophosphoryl diester phosphodiesterase: glpQ_1, ugpQ, glpQ_2.
- CDP-diacylglycerol => Phosphatidylglycerophosphate. CDP-diacylglycerol + sn-Glycerol 3-phosphate <=> CMP + Phosphatidylglycerophosphate (R01801, EC 2.7.8.5). Catalysed by CDP-diacylglycerol---glycerol-3-phosphate 3-phosphatidyltransferase: pgsA (K08M4_18390).
- Phosphatidylglycerophosphate => Phosphatidylglycerol. Phosphatidylglycerophosphate + H2O <=> Phosphatidylglycerol + Orthophosphate (R02029, EC 3.1.3.27). Catalysed by phosphatidylglycerophosphatase A: pgpA (K08M4_07020); phosphatidylglycerophosphatase B: pgpB (K08M4_41440).
- Phosphatidylglycerol => Cardiolipin. 2 Phosphatidylglycerol <=> Cardiolipin + Glycerol (R07390, EC 2.7.8.-). Catalysed by cardiolipin synthase A/B: cls_1 (K08M4_18630).
- Phosphatidylglycerol => Cardiolipin. Phosphatidylglycerol + Phosphatidylethanolamine <=> Cardiolipin + Ethanolamine (R11062, EC 2.7.8.-). Catalysed by cardiolipin synthase C: cls_2 (K08M4_37490).

[Other genes on the map]
- ytpA (K08M4_00940): Phospholipase YtpA [K01048; EC 3.1.1.5]

[Modules complete in this genome]
- Phosphatidylethanolamine (PE) biosynthesis, PA => PS => PE (M00093)
